One subsystem of 131111.13 (emmamglass/Bacterial_Pathogens_GENRE_Database), a genome-scale metabolic model of Schaalia turicensis: 4 reactions and 3 genes.
The model file names no subsystems; reactions are grouped by the subsystem or pathway that their identifiers have in BiGG, VMH, KEGG or MetaCyc, so a group may be only a fragment of its pathway.
Identifiers like soo:FBF35_04825 are KEGG genes, often of other species, which seem to stand in for this genome's matching genes.

1. lipoyl-[acp]:protein N6-lipoyltransferase, EC 2.3.1.181
   Apoprotein + Lipoyl-ACP <=> H+ + ACP + Protein N6-(lipoyl)lysine  (cytosol)
   Genes: soo:FBF35_04825 or msd:MYSTI_03735

2. octanoyl-[acp]:protein N6-octanoyltransferase, EC 2.3.1.181
   Apoprotein + Octanoyl-ACP <=> Protein N6-(octanoyl)lysine + H+ + ACP  (cytosol)
   Genes: soo:FBF35_04825 or msd:MYSTI_03735

3. rxn07585, EC 2.7.7.63
   Lipoyl-AMP + Apoprotein <=> AMP + 2 H+ + Protein N6-(lipoyl)lysine  (cytosol)
   Genes: soo:FBF35_03680

4. ATP:lipoate adenylyltransferase, EC 2.7.7.63
   (R)-Lipoic acid + ATP => PPi + Lipoyl-AMP  (cytosol)
   Genes: soo:FBF35_03680

Subsystem: Lipoic acid metabolism